A KEGG organism pathway
Organism: Methylobacterium indicum (Prokaryotes > Bacteria > Alphaproteobacteria > Methylobacterium)
Derived from the reference map by orthology, which does not show that the pathway is active here.

## Reaction sequence 1
Step 1: L-Aspartate => Iminoaspartate. L-Aspartate + Oxygen <=> Iminoaspartate + Hydrogen peroxide (R00481, EC 1.4.3.16). Catalysed by L-aspartate oxidase: nadB (mvi_03440).
Step 2: Iminoaspartate => Quinolinate. Quinolinate + 2 H2O + Orthophosphate <=> Iminoaspartate + Glycerone phosphate (R04292, EC 2.5.1.72). Catalysed by quinolinate synthase: nadA (mvi_03430).
Step 3: Quinolinate => Nicotinate D-ribonucleotide. Nicotinate D-ribonucleotide + Diphosphate + CO2 <=> Quinolinate + 5-Phospho-alpha-D-ribose 1-diphosphate (R03348, EC 2.4.2.19). Catalysed by nicotinate-nucleotide pyrophosphorylase (carboxylating): mvi_03450.
Step 4: Nicotinate D-ribonucleotide <=> Deamino-NAD+. ATP + Nicotinate D-ribonucleotide <=> Diphosphate + Deamino-NAD+ (R03005, EC 2.7.7.18). Catalysed by nicotinate-nucleotide adenylyltransferase: nadD (mvi_18430).
Step 5: Deamino-NAD+ => NAD+. ATP + Deamino-NAD+ + L-Glutamine + H2O <=> AMP + Diphosphate + NAD+ + L-Glutamate (R00257, EC 6.3.5.1). Catalysed by NAD+ synthase (glutamine-hydrolysing): nadE (mvi_55020).

## Reaction sequence 2 (genes listed for only part of it)
Step 1: Nicotinate => 6-Hydroxynicotinate. Nicotinate + H2O + 2 Ferricytochrome <=> 6-Hydroxynicotinate + 2 Ferrocytochrome + 2 H+ (R09473, EC 1.17.2.1). Catalysed by nicotinate dehydrogenase subunit A: mvi_11820, mvi_18220; nicotinate dehydrogenase subunit B: mvi_11830, mvi_18210.
Step 2: 6-Hydroxynicotinate => 2,5-Dihydroxypyridine. Reaction R08764. No gene is listed for this step.
Step 3: 2,5-Dihydroxypyridine => N-Formylmaleamic acid. Reaction R09125. No gene is listed for this step.
Step 4: N-Formylmaleamic acid => Maleamate. Reaction R09126. No gene is listed for this step.
Step 5: Maleamate => Maleic acid. Maleic acid + Ammonia <=> Maleamate + H2O (R03540, EC 3.5.1.107). Catalysed by maleamate amidohydrolase: mvi_23490.
Step 6: Maleic acid <=> Fumarate (R01087, EC 5.2.1.1). Catalysed by maleate isomerase: mvi_51360, mvi_15390.

## Further reactions
Succinate semialdehyde => Succinate. Succinate semialdehyde + NAD+ + H2O <=> Succinate + NADH + H+ (R00713, EC 1.2.1.16). Catalysed by succinate-semialdehyde dehydrogenase / glutarate-semialdehyde dehydrogenase: gabD-1 (mvi_09880), mvi_11480.
Succinate semialdehyde => Succinate. Succinate semialdehyde + NADP+ + H2O <=> Succinate + NADPH + H+ (R00714, EC 1.2.1.16, 1.2.1.79). Catalysed by succinate-semialdehyde dehydrogenase / glutarate-semialdehyde dehydrogenase: gabD-1, mvi_11480.
6-Hydroxynicotinate => 6-Oxo-1,4,5,6-tetrahydronicotinate. 6-Hydroxynicotinate + Reduced ferredoxin <=> 6-Oxo-1,4,5,6-tetrahydronicotinate + Oxidized ferredoxin (R03164, EC 1.3.7.1). Catalysed by 6-hydroxynicotinate reductase: mvi_52570.
Nicotinate D-ribonucleotide <=> Nicotinate. Nicotinate D-ribonucleotide + Diphosphate + ADP + Orthophosphate <=> Nicotinate + 5-Phospho-alpha-D-ribose 1-diphosphate + ATP + H2O + H+ (R01724, EC 6.3.4.21). Catalysed by nicotinate phosphoribosyltransferase: pncB (mvi_37300).
Nicotinate D-ribonucleotide => Nicotinate D-ribonucleoside. Nicotinate D-ribonucleotide + H2O <=> Nicotinate D-ribonucleoside + Orthophosphate (R03346, EC 3.1.3.5). Catalysed by 5'/3'-nucleotidase: surE (mvi_30580); 5'-nucleotidase / UDP-sugar diphosphatase: mvi_58540.
Nicotinate D-ribonucleoside <=> Nicotinate. Nicotinate D-ribonucleoside + Orthophosphate <=> Nicotinate + alpha-D-Ribose 1-phosphate + H+ (R02295, EC 2.4.2.1). Catalysed by purine-nucleoside phosphorylase: deoD (mvi_10350).
Deamino-NAD+ => Nicotinate D-ribonucleotide. Deamino-NAD+ + H2O <=> AMP + Nicotinate D-ribonucleotide (R03004, EC 3.6.1.22, 3.6.1.9). Catalysed by NAD+ diphosphatase: mvi_60140; nucleoside triphosphate diphosphatase: mvi_26820.
Nicotinamide => Nicotinate. Nicotinamide + H2O <=> Nicotinate + Ammonia (R01268, EC 3.5.1.19). Catalysed by nicotinamidase/pyrazinamidase: mvi_25770.
NAD+ => Nicotinamide D-ribonucleotide. NAD+ + H2O <=> AMP + Nicotinamide D-ribonucleotide (R00103, EC 3.6.1.22, 3.6.1.9). Catalysed by NAD+ diphosphatase: mvi_60140; nucleoside triphosphate diphosphatase: mvi_26820.
Nicotinamide D-ribonucleotide <=> NAD+. ATP + Nicotinamide D-ribonucleotide <=> Diphosphate + NAD+ (R00137, EC 2.7.7.18). Catalysed by nicotinate-nucleotide adenylyltransferase: nadD.
NAD+ => NADP+. ATP + NAD+ <=> ADP + NADP+ (R00104, EC 2.7.1.23). Catalysed by NAD+ kinase: nadK (mvi_48360).
NAD+ => Nicotinamide. NAD+ + Histone N6-acetyl-L-lysine + H2O <=> Nicotinamide + Histone-L-lysine + O-Acetyl-ADP-ribose + H+ (R10633, EC 2.3.1.286). Catalysed by NAD-dependent protein deacetylase/lipoamidase: cobB_1 (mvi_27740).
NAD+ => Nicotinamide. NAD+ + Protein N6-acetyl-L-lysine + H2O <=> Nicotinamide + Protein lysine + O-Acetyl-ADP-ribose + H+ (R10634, EC 2.3.1.286). Catalysed by NAD-dependent protein deacetylase/lipoamidase: cobB_1.
NAD+ <=> NADP+. NADPH + NAD+ + H+ <=> NADP+ + NADH + H+ (R13176, EC 7.1.1.1). Catalysed by proton-translocating NAD(P)+ transhydrogenase subunit alpha: mvi_45390, pntA (mvi_45400); proton-translocating NAD(P)+ transhydrogenase subunit beta: pntB (mvi_45380).
Nicotinamide D-ribonucleotide => Nicotinate D-ribonucleotide. Nicotinamide D-ribonucleotide + H2O <=> Nicotinate D-ribonucleotide + Ammonia (R02322, EC 3.5.1.42). Catalysed by nicotinamide-nucleotide amidase: cinA_2 (mvi_26630), mvi_05140.
Nicotinamide D-ribonucleotide => Nicotinamide-beta-riboside. Nicotinamide D-ribonucleotide + H2O <=> Nicotinamide-beta-riboside + Orthophosphate (R02323, EC 3.1.3.5). Catalysed by 5'/3'-nucleotidase: surE; 5'-nucleotidase / UDP-sugar diphosphatase: mvi_58540.
Nicotinamide-beta-riboside <=> Nicotinamide. Nicotinamide-beta-riboside + Orthophosphate <=> Nicotinamide + alpha-D-Ribose 1-phosphate (R02294, EC 2.4.2.1). Catalysed by purine-nucleoside phosphorylase: deoD.

Name of this pathway: Nicotinate and nicotinamide metabolism - Methylobacterium indicum
KEGG pathway mind00760
Class: Metabolism > Metabolism of cofactors and vitamins

## Modules complete in this genome
NAD biosynthesis, aspartate => quinolinate => NAD (M00115)
